A KEGG organism pathway
Organism: Chryseobacterium fluminis (Prokaryotes > Bacteria > Bacteroidota > Chryseobacterium)
Projected from a reference pathway through KEGG orthologs, so not all of it need apply to this organism.

Reaction sequence 1
1) Phosphatidate => CDP-diacylglycerol. CTP + Phosphatidate <=> Diphosphate + CDP-diacylglycerol (R01799, EC 2.7.7.41). Catalysed by phosphatidate cytidylyltransferase: ODZ84_15340.
2) CDP-diacylglycerol => Phosphatidylserine. CDP-diacylglycerol + L-Serine <=> CMP + Phosphatidylserine (R01800, EC 2.7.8.8). Catalysed by CDP-diacylglycerol---serine O-phosphatidyltransferase: ODZ84_09515.
3) Phosphatidylserine => Phosphatidylethanolamine. Phosphatidylserine <=> Phosphatidylethanolamine + CO2 (R02055, EC 4.1.1.65). Catalysed by phosphatidylserine decarboxylase: ODZ84_15345.

Further reactions
  1,2-Diacyl-sn-glycerol => Phosphatidate. ATP + 1,2-Diacyl-sn-glycerol <=> ADP + Phosphatidate (R02240, EC 2.7.1.107). Catalysed by diacylglycerol kinase (ATP): ODZ84_04660.
  Phosphatidylcholine => Choline phosphate + 1,2-Diacyl-sn-glycerol. Phosphatidylcholine + H2O <=> 1,2-Diacyl-sn-glycerol + Choline phosphate (R01312, EC 3.1.4.3). Catalysed by phospholipase C: ODZ84_12265.
  sn-Glycero-3-phosphocholine => sn-Glycerol 3-phosphate + Choline. sn-Glycero-3-phosphocholine + H2O <=> Choline + sn-Glycerol 3-phosphate (R01030, EC 3.1.4.46). Catalysed by glycerophosphoryl diester phosphodiesterase: ODZ84_19820.
  sn-Glycerol 3-phosphate <=> Glycerone phosphate. sn-Glycerol 3-phosphate + NAD+ <=> Glycerone phosphate + NADH + H+ (R00842, EC 1.1.1.94). Catalysed by glycerol-3-phosphate dehydrogenase (NAD(P)+): ODZ84_18640.
  1-Acyl-sn-glycerol 3-phosphate => Phosphatidate. Phosphatidate + CoA <=> 1-Acyl-sn-glycerol 3-phosphate + Acyl-CoA (R02241, EC 2.3.1.51). Catalysed by 1-acyl-sn-glycerol-3-phosphate acyltransferase: ODZ84_17260.
  sn-Glycerol 3-phosphate <=> Glycerone phosphate. sn-Glycerol 3-phosphate + NADP+ <=> Glycerone phosphate + NADPH + H+ (R00844, EC 1.1.1.94). Catalysed by glycerol-3-phosphate dehydrogenase (NAD(P)+): ODZ84_18640.
  sn-Glycerol 3-phosphate <=> Glycerone phosphate. sn-Glycerol 3-phosphate + FAD <=> Glycerone phosphate + FADH2 (R00848, EC 1.1.5.3). Catalysed by glycerol-3-phosphate dehydrogenase: ODZ84_16260.
  sn-Glycerol 3-phosphate => CDP-glycerol. CTP + sn-Glycerol 3-phosphate <=> Diphosphate + CDP-glycerol (R00856, EC 2.7.7.39). Catalysed by glycerol-3-phosphate cytidylyltransferase: ODZ84_22115.
  Phosphatidylethanolamine => Ethanolamine phosphate + 1,2-Diacyl-sn-glycerol. Phosphatidylethanolamine + H2O <=> 1,2-Diacyl-sn-glycerol + Ethanolamine phosphate (R02052, EC 3.1.4.3). Catalysed by phospholipase C: ODZ84_12265.
  sn-Glycero-3-phosphoethanolamine => Ethanolamine + sn-Glycerol 3-phosphate. sn-Glycero-3-phosphoethanolamine + H2O <=> Ethanolamine + sn-Glycerol 3-phosphate (R01470, EC 3.1.4.46). Catalysed by glycerophosphoryl diester phosphodiesterase: ODZ84_19820.
  CDP-diacylglycerol => Phosphatidylglycerophosphate. CDP-diacylglycerol + sn-Glycerol 3-phosphate <=> CMP + Phosphatidylglycerophosphate (R01801, EC 2.7.8.5). Catalysed by CDP-diacylglycerol---glycerol-3-phosphate 3-phosphatidyltransferase: ODZ84_09345.
  Phosphatidylglycerol => 1,2-Diacyl-sn-glycerol + 1,2-Diacyl-sn-glycerol. Phosphatidylglycerol + H2O <=> 1,2-Diacyl-sn-glycerol + sn-Glycerol 3-phosphate (R02027, EC 3.1.4.3). Catalysed by phospholipase C: ODZ84_12265.

The pathway described above: Glycerophospholipid metabolism - Chryseobacterium fluminis
KEGG pathway cflu00564
Class: Metabolism > Lipid metabolism

Modules complete in this genome
  Phosphatidylethanolamine (PE) biosynthesis, PA => PS => PE (M00093)
